Pathway: Sulfur metabolism - Ostrea edulis (European flat oyster)
KEGG pathway oed00920
Organism: Ostrea edulis (European flat oyster) (Eukaryotes > Animals > other Protostomes > Mollusks)
Derived from the reference map by orthology, which does not show that the pathway is active here.
Class: Metabolism > Energy metabolism

Sulfur is an essential element for life and the metabolism of organic sulfur compounds plays an important role in the global sulfur cycle. Sulfur occurs in various oxidation states ranging from +6 in sulfate to -2 in sulfide (H2S). Sulfate reduction can occur in both an energy consuming assimilatory pathway and an energy producing dissimilatory pathway. The assimilatory pathway, which is found in a wide range of organisms, produces reduced sulfur compounds for the biosynthesis of S-containing amino acids and does not lead to direct excretion of sulfide. In the dissimilatory pathway, which is restricted to obligatory anaerobic bacterial and archaeal lineages, sulfate (or sulfur) is the terminal electron acceptor of the respiratory chain producing large quantities of inorganic sulfide. Both pathways start from the activation of sulfate by reaction with ATP to form adenylyl sulfate (APS). In the assimilatory pathway APS is converted to 3'-phosphoadenylyl sulfate (PAPS) and then reduced to sulfite, and sulfite is further reduced to sulfide by the assimilatory sulfite reductase. In the dissimilatory pathway APS is directly reduced to sulfite, and sulfite is further reduced to sulfide by the dissimilatory sulfite reductase. The capacity for oxidation of sulfur is quite widespread among bacteria and archaea, comprising phototrophs and chemolithoautotrophs. The SOX (sulfur-oxidation) system is a well-known sulfur oxidation pathway and is found in both photosynthetic and non-photosynthetic sulfur-oxidizing bacteria. Green sulfur bacteria and purple sulfur bacteria carry out anoxygenic photosynthesis with reduced sulfur compounds such as sulfide and elemental sulfur, as well as thiosulfate (in some species with the SOX system), as the electron donor for photoautotrophic growth. In some chemolithoautotrophic sulfur oxidizers (such as Thiobacillus denitrificans), it has been suggested that dissimilatory sulfur reduction enzymes operate in the reverse direction, forming a sulfur oxidation pathway from sulfite to APS and then to sulfate.

## Reactions
* Sulfate <=> Adenylyl sulfate. ATP + Sulfate <=> Diphosphate + Adenylyl sulfate (R00529, EC 2.7.7.4). Catalysed by 3'-phosphoadenosine 5'-phosphosulfate synthase: 125670523.
* Adenylyl sulfate => 3'-Phosphoadenylyl sulfate. ATP + Adenylyl sulfate <=> ADP + 3'-Phosphoadenylyl sulfate (R00509, EC 2.7.1.25). Catalysed by 3'-phosphoadenosine 5'-phosphosulfate synthase: 125670523.
* Sulfite <=> Hydrogen sulfide. Hydrogen sulfide + 3 NADP+ + 3 H2O <=> Sulfite + 3 NADPH + 3 H+ (R00858, EC 1.8.1.2). Catalysed by sulfite reductase (NADPH) flavoprotein alpha-component: 125659012.
* O-Acetyl-L-serine + Hydrogen sulfide => L-Cysteine. O-Acetyl-L-serine + Hydrogen sulfide <=> L-Cysteine + Acetate (R00897, EC 2.5.1.47). Catalysed by cysteine synthase: 125650293.
* 3'-Phosphoadenylyl sulfate => Adenylyl sulfate. 3'-Phosphoadenylyl sulfate + H2O <=> Adenylyl sulfate + Orthophosphate (R00508, EC 3.1.3.7). Catalysed by 3'(2'), 5'-bisphosphate nucleotidase: 125649862; Golgi-resident PAP phosphatase: 125668441.
* Sulfite => Sulfate. Sulfite + Oxygen + H2O <=> Sulfate + Hydrogen peroxide (R00533, EC 1.8.3.1). Catalysed by sulfite oxidase: 125681324.
* Hydrogen sulfide => S-Sulfanylglutathione. Hydrogen sulfide + Glutathione + Quinone <=> S-Sulfanylglutathione + Hydroquinone (R11929, EC 1.8.5.8). Catalysed by eukaryotic sulfide quinone oxidoreductase: 125661551.
* S-Sulfanylglutathione => Sulfite. S-Sulfanylglutathione + Oxygen + H2O <=> Glutathione + Sulfite (R08678, EC 1.13.11.18). Catalysed by sulfur dioxygenase: 125667302.
* Methanethiol => Hydrogen sulfide. Methanethiol + Oxygen + H2O <=> Hydrogen sulfide + Formaldehyde + Hydrogen peroxide (R01851, EC 1.8.3.4). Catalysed by methanethiol oxidase: 125657858.
* Thiosulfate => Sulfite. Thiosulfate + Cyanide ion <=> Sulfite + Thiocyanate (R01931, EC 2.8.1.1). Catalysed by thiosulfate/3-mercaptopyruvate sulfurtransferase: 125671416, 125676421.
